Thiamine biosynthesis in Gloeothece verrucosa PCC 7822

Genome GCF_000147335.1 (Cyanobacteriota); 7 of 11 orthologous groups present.

- ThiC, 4-amino-2-methyl-5-hydroxymethylpyrimidine (HMP) synthase ThiC (COG0422; EC 4.1.99.17): CYAN7822_RS16665 (WP_013323432.1, 456 aa)
  5-amino-1-(5-phospho-beta-D-ribosyl)imidazole + S-adenosyl-L-methionine = 4-amino-2-methyl-5-(phosphooxymethyl)pyrimidine + CO + 5'-deoxyadenosine + formate + L-methionine + 3 H(+)
- ThiD, Hydroxymethylpyrimidine/phosphomethylpyrimidine kinase (COG0351; EC 2.7.1.49;EC 2.7.4.7): CYAN7822_RS11285 (WP_013322396.1, 272 aa)
  4-amino-5-hydroxymethyl-2-methylpyrimidine + ATP = 4-amino-2-methyl-5-(phosphooxymethyl)pyrimidine + ADP + H(+); 4-amino-2-methyl-5-(phosphooxymethyl)pyrimidine + ATP = 4-amino-2-methyl-5-(diphosphooxymethyl)pyrimidine + ADP
- ThiS, Sulfur carrier protein ThiS (COG2104): CYAN7822_RS24860 (WP_013325016.1, 70 aa)
- ThiE, Thiamine monophosphate synthase (COG0352; EC 2.5.1.3): CYAN7822_RS24865 (WP_013325017.1, 368 aa)
  (1) 2-[(2R,5Z)-2-carboxy-4-methylthiazol-5(2H)-ylidene]ethyl phosphate + 4-amino-2-methyl-5-(diphosphooxymethyl)pyrimidine + 2 H(+) = thiamine phosphate + CO2 + diphosphate. (2) 2-(2-carboxy-4-methylthiazol-5-yl)ethyl phosphate + 4-amino-2-methyl-5-(diphosphooxymethyl)pyrimidine + 2 H(+) = thiamine phosphate + CO2 + diphosphate. (3) 4-methyl-5-(2-phosphooxyethyl)-thiazole + 4-amino-2-methyl-5-(diphosphooxymethyl)pyrimidine + H(+) = thiamine phosphate + diphosphate
- ThiG, Thiazole synthase ThiGH, ThiG subunit (COG2022; EC 2.8.1.10): CYAN7822_RS40230 (WP_013325126.1, 653 aa)
  [ThiS sulfur-carrier protein]-C-terminal-Gly-aminoethanethioate + 2-iminoacetate + 1-deoxy-D-xylulose 5-phosphate = [ThiS sulfur-carrier protein]-C-terminal Gly-Gly + 2-[(2R,5Z)-2-carboxy-4-methylthiazol-5(2H)-ylidene]ethyl phosphate + 2 H2O + H(+)
- ThiH, 2-iminoacetate synthase ThiH (COG1060; EC 4.1.99.19): CYAN7822_RS13980 (WP_013322922.1, 384 aa), CYAN7822_RS15860 (WP_013323290.1, 312 aa)
  L-tyrosine + S-adenosyl-L-methionine + NADPH = 2-iminoacetate + 4-methylphenol + 5'-deoxyadenosine + L-methionine + NADP(+)
- ThiL, Thiamine monophosphate kinase (COG0611; EC 2.7.4.16): CYAN7822_RS11185 (WP_216701598.1, 330 aa)
  thiamine phosphate + ATP = thiamine diphosphate + ADP
Not found in this genome: ThiI (COG0301), ThiM (COG2145), ThiN (COG1564), ThiR (COG1992)
